Photosynthesis > photophosphorylation > chlororespiration > NADH dehydrogenase-like (NDH) complex > lumen subcomplex L > component PnsL1
Trifolium pratense, MapMan bin assignment (PLAZA 5.0)

Identifier: 1.1.8.1.4.1
Parent bin: Photosynthesis > photophosphorylation > chlororespiration > NADH dehydrogenase-like (NDH) complex > lumen subcomplex L

Genes assigned to this bin (1):
- TPR.G13990
